Multi-process regulation > circadian clock system > evening oscillator protein (TOC1)
Solanum lycopersicum, MapMan bin assignment (MapMan store resource 539)

Identifier: 27.1.3
Parent bin: Multi-process regulation > circadian clock system

Genes assigned to this bin (2):
- LOC101259425 (two-component response regulator-like APRR1)
- Solyc06g069690
